Multi-process regulation > G-protein-dependent signalling > heterotrimeric G-protein complex > component gamma
Asparagus officinalis, MapMan bin assignment (PLAZA 5.0)

Identifier: 27.9.2.4
Parent bin: Multi-process regulation > G-protein-dependent signalling > heterotrimeric G-protein complex

Genes assigned to this bin (1):
- evm.TU.AsparagusV1_03.573.V1.1
